Glyoxylate and dicarboxylate metabolism in Komagataella pastoris (genes given as their S. cerevisiae orthologs)
Subsystem of ecModel_batch (Yeast-Species-GEMs, ec_Komagataella_pastoris_GEM), a genome-scale metabolic model of Komagataella pastoris (genes given as their S. cerevisiae orthologs). It holds 32 reactions and 18 genes.

- acetyl-CoA [peroxisome] + H2O [peroxisome] + oxaloacetate [peroxisome] + 1.6633e-06 prot_P00890 [cytoplasm] -> citrate [peroxisome] + CoA [peroxisome] + H+ [peroxisome]. citrate synthase, peroxisomal (No1), encoded by CIT1.
- formate + NAD + 5.1156e-07 prot_Q08911 -> CO2 + NADH in the cytoplasm. formate dehydrogenase (No1), encoded by FDH1.
- ammonium + ATP + L-glutamate + 5.2709e-06 prot_P32288 -> ADP + H+ + L-glutamine + phosphate in the cytoplasm. glutamine synthetase (No1), encoded by GLN1.
- acetyl-CoA [peroxisome] + glyoxylate [peroxisome] + H2O [peroxisome] + 1.7253e-06 prot_P30952 [cytoplasm] -> (S)-malate [peroxisome] + CoA [peroxisome] + H+ [peroxisome]. malate synthase (No1), encoded by MLS1.
- CoA [mitochondrion] + NAD [mitochondrion] + pyruvate [mitochondrion] + 5.7156e-07 prot_P09624 [cytoplasm] + 5.7156e-07 prot_P12695 [cytoplasm] + 5.7156e-07 prot_P16387 [cytoplasm] + 5.7156e-07 prot_P16451 [cytoplasm] + 5.7156e-07 prot_P32473 [cytoplasm] -> acetyl-CoA [mitochondrion] + CO2 [mitochondrion] + NADH [mitochondrion]. pyruvate dehydrogenase (No1), encoded by PDB1 and PDA1 and LPD1 and PDX1 and LAT1.
- 2 acetyl-CoA [mitochondrion] + 0.00026455 prot_P41338 [cytoplasm] -> acetoacetyl-CoA [mitochondrion] + CoA [mitochondrion]. acetyl-CoA C-acetyltransferase (No1), encoded by ERG10.
- acetoacetyl-CoA [mitochondrion] + CoA [mitochondrion] + 5.5556e-11 prot_P41338 [cytoplasm] -> 2 acetyl-CoA [mitochondrion]. acetyl-CoA C-acetyltransferase (reversible) (No1), encoded by ERG10.
- acetyl-CoA [mitochondrion] + H2O [mitochondrion] + oxaloacetate [mitochondrion] + 1.6633e-06 prot_P00890 [cytoplasm] -> citrate [mitochondrion] + CoA [mitochondrion] + H+ [mitochondrion]. citrate synthase (No1), encoded by CIT1.
- citrate [mitochondrion] + 5.2411e-05 prot_P39533 [cytoplasm] -> cis-aconitate [mitochondrion] + H2O [mitochondrion]. citrate to cis-aconitate(3-) (No1), encoded by ACO2.
- cis-aconitate [mitochondrion] + H2O [mitochondrion] + 5.3419e-05 prot_P39533 [cytoplasm] -> isocitrate [mitochondrion]. cis-aconitate(3-) to isocitrate (No1), encoded by ACO2.
- isocitrate [mitochondrion] + 0.00025253 prot_P39533 [cytoplasm] -> cis-aconitate [mitochondrion] + H2O [mitochondrion]. cis-aconitate(3-) to isocitrate (reversible) (No1), encoded by ACO2.
- cis-aconitate [mitochondrion] + H2O [mitochondrion] + 5.3419e-05 prot_P39533 [cytoplasm] -> citrate [mitochondrion]. citrate to cis-aconitate(3-) (reversible) (No1), encoded by ACO2.
- 4-hydroxy-2-oxoglutarate -> glyoxylate + pyruvate in the cytoplasm. 4-hydroxy-2-oxoglutarate glyoxylate-lyase (pyruvate-forming) (EC 4.1.3.16, 4.1.3.42), encoded by PAS_chr4_0341.
- glyoxylate + pyruvate -> 4-hydroxy-2-oxoglutarate in the cytoplasm. 4-hydroxy-2-oxoglutarate glyoxylate-lyase (pyruvate-forming) (reversible) (EC 4.1.3.16, 4.1.3.42), encoded by PAS_chr4_0341.
- glyoxylate + L-alanine + 2.1204e-06 prot_P43567 -> L-glycine + pyruvate in the cytoplasm. alanine glyoxylate aminotransferase (No1), encoded by AGX1.
- 5,10-methylenetetrahydrofolate + H2O + L-glycine + 4.3403e-07 prot_P37292 -> L-serine + THF in the cytoplasm. glycine hydroxymethyltransferase (reversible) (No1), encoded by SHM1.
- L-serine + THF + 4.3403e-07 prot_P37292 -> 5,10-methylenetetrahydrofolate + H2O + L-glycine in the cytoplasm. glycine hydroxymethyltransferase (No1), encoded by SHM1.
- acetyl-CoA + glyoxylate + H2O + 1.7253e-06 prot_P30952 -> (S)-malate + CoA + H+ in the cytoplasm. malate synthase (No1), encoded by MLS1.
- 2 acetyl-CoA + 0.00026455 prot_P41338 -> acetoacetyl-CoA + CoA in the cytoplasm. acetyl-CoA C-acetyltransferase (No1), encoded by ERG10.
- acetoacetyl-CoA + CoA + 5.5556e-11 prot_P41338 -> 2 acetyl-CoA in the cytoplasm. acetyl-CoA C-acetyltransferase (reversible) (No1), encoded by ERG10.
- citrate + 5.2411e-05 prot_P39533 -> cis-aconitate + H2O in the cytoplasm. citrate to cis-aconitate(3-), cytoplasmic (No1), encoded by ACO2.
- cis-aconitate + H2O + 5.3419e-05 prot_P39533 -> isocitrate in the cytoplasm. cis-aconitate(3-) to isocitrate (No1), encoded by ACO2.
- isocitrate + 3.4722e-07 prot_P28240 -> glyoxylate + succinate in the cytoplasm. isocitrate lyase (No1), encoded by ICL1.
- isocitrate + 0.00025253 prot_P39533 -> cis-aconitate + H2O in the cytoplasm. cis-aconitate(3-) to isocitrate (reversible) (No1), encoded by ACO2.
- cis-aconitate + H2O + 5.3419e-05 prot_P39533 -> citrate in the cytoplasm. citrate to cis-aconitate(3-), cytoplasmic (reversible) (No1), encoded by ACO2.
- L-serine [mitochondrion] + THF [mitochondrion] + 4.3403e-07 prot_P37292 [cytoplasm] -> 5,10-methylenetetrahydrofolate [mitochondrion] + H2O [mitochondrion] + L-glycine [mitochondrion]. glycine hydroxymethyltransferase (No1), encoded by SHM1.
- 5,10-methylenetetrahydrofolate [mitochondrion] + H2O [mitochondrion] + L-glycine [mitochondrion] + 4.3403e-07 prot_P37292 [cytoplasm] -> L-serine [mitochondrion] + THF [mitochondrion]. glycine hydroxymethyltransferase (reversible) (No1), encoded by SHM1.
- dihydrolipoamide [mitochondrion] + NAD [mitochondrion] + 3.0899e-07 prot_P09624 [cytoplasm] + 3.0899e-07 prot_P19262 [cytoplasm] + 3.0899e-07 prot_P20967 [cytoplasm] -> H+ [mitochondrion] + lipoamide [mitochondrion] + NADH [mitochondrion]. glycine-cleavage complex (lipoamide) (No1), encoded by KGD2 and LPD1 and KGD1.
- 2-oxoglutarate [mitochondrion] + H+ [mitochondrion] + lipoamide [mitochondrion] + 4.2801e-07 prot_P09624 [cytoplasm] + 4.2801e-07 prot_P19262 [cytoplasm] + 4.2801e-07 prot_P20967 [cytoplasm] -> CO2 [mitochondrion] + S(8)-succinyldihydrolipoamide [mitochondrion]. oxoglutarate dehydrogenase (lipoamide) (No1), encoded by KGD2 and LPD1 and KGD1.
- CoA [mitochondrion] + S(8)-succinyldihydrolipoamide [mitochondrion] + 3.0899e-07 prot_P09624 [cytoplasm] + 3.0899e-07 prot_P19262 [cytoplasm] + 3.0899e-07 prot_P20967 [cytoplasm] -> dihydrolipoamide [mitochondrion] + succinyl-CoA [mitochondrion]. oxoglutarate dehydrogenase (dihydrolipoamide S-succinyltransferase) (No1), encoded by KGD2 and LPD1 and KGD1.
- (S)-malate [mitochondrion] + NAD [mitochondrion] + 2.4345e-07 prot_P17505 [cytoplasm] -> H+ [mitochondrion] + NADH [mitochondrion] + oxaloacetate [mitochondrion]. malate dehydrogenase (No1), encoded by MDH1.
- H+ [mitochondrion] + NADH [mitochondrion] + oxaloacetate [mitochondrion] + 2.2844e-09 prot_P17505 [cytoplasm] -> (S)-malate [mitochondrion] + NAD [mitochondrion]. malate dehydrogenase (reversible) (No1), encoded by MDH1.

Genes: PAS_chr4_0341, ERG10, AGX1, ACO2, CIT1, FDH1, GLN1, SHM1, KGD2, LPD1, KGD1, ICL1, MDH1, MLS1, PDB1, PDA1, PDX1, LAT1